Cationic antimicrobial peptide (CAMP) resistance - Candidatus Vallotiella adelgis
KEGG pathway vcv01503
Organism: Candidatus Vallotiella adelgis (Prokaryotes > Bacteria > Betaproteobacteria > Vallotiella)
Genes are placed on KEGG's reference pathway by orthology. The organism may not use every step.
Class: Human Diseases > Drug resistance: antimicrobial

Cationic antimicrobial peptides (CAMPs) play an important role in host defense against microbial infection and are key components of the innate immune response. These are found among all classes of life ranging from prokaryotes to humans. In addition to the natural peptides, thousands of synthetic variants have been produced. CAMPs weaken the integrity of the bacterial inner and outer membranes and subsequently kill bacterial cells. On the other hand, bacteria have developed a number of mechanisms against CAMPs. These resistance mechanisms include decreased affinity to CAMPs by substitution of anionic cell surface constituents with cationic molecules; biosynthesis and crosslinking of cell envelope components; external trapping mechanisms that bind or neutralize the CAMPs by direct secretion of proteins, or the release of CAMPs binding molecules from the host cell surface; membrane efflux pumps; and production of peptidases.

[Interactions and regulation (reference wiring, genes placed by orthology)]
  lpxA activates KDO2-lipid A.

[Genes]
  arnC (GJV44_00150): Undecaprenyl-phosphate 4-deoxy-4-formamido-L-arabinose transferase [K10012; EC 2.4.2.53]
  arnD (GJV44_00153): putative 4-deoxy-4-formamido-L-arabinose-phosphoundecaprenol deformylase ArnD [K13014; EC 3.5.1.-]
  degQ_1 (GJV44_00274): Periplasmic pH-dependent serine endoprotease DegQ [K04771; EC 3.4.21.107]
  dsbA (GJV44_00851): Thiol:disulfide interchange protein DsbA [K03673; EC 1.8.4.15]
  lpxA (GJV44_00108): Acyl-[acyl-carrier-protein]--UDP-N-acetylglucosamine O-acyltransferase [K00677; EC 2.3.1.129]
